Organism: Zea mays
Source: MapMan bin assignment (MapMan store resource 537)

Exoribonuclease (7):
- LOC100383056 (uncharacterized LOC100383056)
- LOC100384536 (Protein RRP6-like 2)
- LOC103628557 (protein RRP6-like 2)
- LOC103633224 (Polynucleotidyl transferase ribonuclease H fold protein with HRDC domain)
- LOC103642749 (protein RRP6-like 1)
- LOC103645477 (protein RRP6-like 2)
- Zm00001d046180

Exoribonuclease (1):
LOC100194408

Nuclear Targeting (NEXT) activation (7):
- LOC100193321 (uncharacterized LOC100193321)
- LOC100282695 (nucleic acid binding protein)
- LOC100384862 (RNA recognition motif-containing protein)
- LOC103634889 (DExH-box ATP-dependent RNA helicase DExH10)
- LOC103636432 (phytolongin Phyl1.2)
- LOC103638180 (DExH-box ATP-dependent RNA helicase DExH9)
- LOC103650933 (splicing factor 3B subunit 4)

Degradation surveillance (1):
- LOC103638749 (uncharacterized LOC103638749)

Poly(A) polymerase (1):
- LOC103651371 (terminal nucleotidyltransferase 4B)

SUPERKILLER (SKI) regulation (5):
- LOC100192788 (uncharacterized LOC100192788)
- LOC100383871 (uncharacterized LOC100383871)
- LOC103642014 (HBS1-like protein)
- LOC103645758 (HBS1-like protein)
- Zm00001d029833

Regulatory cofactor (1):
- LOC103649701 (protein RST1)

Regulatory cofactor (1):
- LOC103630731 (uncharacterized LOC103630731)

MapMan bin: RNA processing > RNA homeostasis > Exosome complex > associated co-factor activities
Identifier: 16.4.2.2
Parent bin: RNA processing > RNA homeostasis > Exosome complex
Child terms with annotated genes: RNA processing > RNA homeostasis > Exosome complex > associated co-factor activities > exoribonuclease (RRP6L) (7); RNA processing > RNA homeostasis > Exosome complex > associated co-factor activities > exoribonuclease (RRP44a) (1); RNA processing > RNA homeostasis > Exosome complex > associated co-factor activities > Nuclear Exosome Targeting (NEXT) activation complex (7); RNA processing > RNA homeostasis > Exosome complex > associated co-factor activities > RNA degradation surveillance factor (SOP1) (1); RNA processing > RNA homeostasis > Exosome complex > associated co-factor activities > poly(A) RNA polymerase (TRF4) (1); RNA processing > RNA homeostasis > Exosome complex > associated co-factor activities > SUPERKILLER (SKI) regulation complex (5); RNA processing > RNA homeostasis > Exosome complex > associated co-factor activities > regulatory cofactor (RST1) (1); RNA processing > RNA homeostasis > Exosome complex > associated co-factor activities > regulatory cofactor (RIPR) (1)
